Organism: Actinidia rufa. Proteins placed by automatic annotation (unreviewed entries).

Other members. Genes: Acr_07g0005100 (A0A7J0EV82)

Pathway: phospholipid metabolism (lipid metabolism) in Actinidia rufa.
